Pathway: Arginine biosynthesis - Francisella adeliensis
KEGG pathway fad00220
Organism: Francisella adeliensis (Prokaryotes > Bacteria > other Gammaproteobacteria > Francisella)
The steps and any description are KEGG's general ones. This genome's genes are matched to them by orthology.
Class: Metabolism > Amino acid metabolism

Ornithine-ammonia cycle (module M00978, complete in this genome)
Step 1: Ammonia => L-Glutamine. ATP + L-Glutamate + Ammonia <=> ADP + Orthophosphate + L-Glutamine (R00253, EC 6.3.1.2). Catalysed by glutamine synthetase: CDH04_07055, CDH04_08090.
Step 2: L-Glutamine => Carbamoyl phosphate. 2 ATP + L-Glutamine + HCO3- + H2O <=> 2 ADP + Orthophosphate + L-Glutamate + Carbamoyl phosphate (R00575, EC 6.3.5.5). Catalysed by carbamoyl-phosphate synthase large subunit: CDH04_01440; carbamoyl-phosphate synthase small subunit: CDH04_01435.
Step 3: Carbamoyl phosphate => L-Citrulline. Carbamoyl phosphate + L-Ornithine <=> Orthophosphate + L-Citrulline (R01398, EC 2.1.3.3). Catalysed by ornithine carbamoyltransferase: CDH04_08865.
Step 4: L-Citrulline => N-(L-Arginino)succinate. ATP + L-Citrulline + L-Aspartate <=> AMP + Diphosphate + N-(L-Arginino)succinate (R01954, EC 6.3.4.5). Catalysed by argininosuccinate synthase: CDH04_08870.
Step 5: N-(L-Arginino)succinate => L-Arginine. N-(L-Arginino)succinate <=> Fumarate + L-Arginine (R01086, EC 4.3.2.1). Catalysed by argininosuccinate lyase: argH (CDH04_08875).
Step 6: L-Arginine => CO2 + Ammonia. L-Arginine + 2 H2O <=> L-Ornithine + CO2 + 2 Ammonia (R13308, EC 3.5.3.27). Catalysed by arginine dihydrolase: CDH04_05720.

Ornithine biosynthesis, glutamate => ornithine (module M00028, partly present)
Step 1: L-Glutamate => N-Acetyl-L-glutamate. Acetyl-CoA + L-Glutamate <=> CoA + N-Acetyl-L-glutamate (R00259, EC 2.3.1.1). Catalysed by glutamate N-acetyltransferase / amino-acid N-acetyltransferase: CDH04_08855.
Step 2: N-Acetyl-L-glutamate => N-Acetyl-L-glutamate 5-phosphate. ATP + N-Acetyl-L-glutamate <=> ADP + N-Acetyl-L-glutamate 5-phosphate (R02649, EC 2.7.2.8). Catalysed by acetylglutamate kinase: argB (CDH04_08860).
Step 3: N-Acetyl-L-glutamate 5-phosphate => N-Acetyl-L-glutamate 5-semialdehyde. N-Acetyl-L-glutamate 5-semialdehyde + Orthophosphate + NADP+ <=> N-Acetyl-L-glutamate 5-phosphate + NADPH + H+ (R03443, EC 1.2.1.38). Catalysed by N-acetyl-gamma-glutamyl-phosphate reductase: argC (CDH04_08850).
Step 4: N-Acetyl-L-glutamate 5-semialdehyde => N-Acetylornithine. Reaction R02283. No gene is listed for this step.
Step 5: N-Acetylornithine <=> L-Ornithine. N-Acetylornithine + L-Glutamate <=> L-Ornithine + N-Acetyl-L-glutamate (R02282, EC 2.3.1.35). Catalysed by glutamate N-acetyltransferase / amino-acid N-acetyltransferase: CDH04_08855.

Further reactions
L-Glutamate <=> Ammonia. L-Glutamate + NADP+ + H2O <=> 2-Oxoglutarate + Ammonia + NADPH + H+ (R00248, EC 1.4.1.4). Catalysed by glutamate dehydrogenase (NADP+): CDH04_05690.
L-Glutamine => Ammonia. L-Glutamine + H2O <=> L-Glutamate + Ammonia (R00256, EC 3.5.1.2, 6.3.5.5). Catalysed by glutaminase: glsA (CDH04_08095); carbamoyl-phosphate synthase large subunit: CDH04_01440; carbamoyl-phosphate synthase small subunit: CDH04_01435.
2-Oxoglutarate => L-Glutamate. L-Aspartate + 2-Oxoglutarate <=> Oxaloacetate + L-Glutamate (R00355, EC 2.6.1.1). Catalysed by aspartate aminotransferase: CDH04_01415, CDH04_04630, CDH04_09580.

Modules complete in this genome
Arginine biosynthesis, ornithine => arginine (M00844)
Ornithine-ammonia cycle (M00978)
